Fructose and mannose metabolism in Massiliomicrobiota timonensis An13
Subsystem of EMBL GEMs Massiliomicrobiota timonensis An13, a genome-scale metabolic model of Massiliomicrobiota timonensis An13. It holds 3 reactions and 4 genes.
The model file names no subsystems; reactions are grouped by the subsystem or pathway that their identifiers have in BiGG, VMH, KEGG or MetaCyc, so a group may be only a fragment of its pathway.

- D-Fructose 1-phosphate ⇌ Dihydroxyacetone phosphate + D-Glyceraldehyde in the cytosol. D Fructose 1 phosphate D glyceraldehyde 3 phosphate lyase (EC 4.1.2.13), encoded by WP_087358999.1.
- GTP + H+ + D-Mannose 1-phosphate → GDP-D-mannose + Diphosphate in the cytosol. Mannose 1 phosphate guanylyltransferase (EC 2.7.7.13), encoded by WP_087358685.1.
- NAD+ + D-Sorbitol → D-Fructose + H+ + NADH in the cytosol. D sorbitol dehydrogenase  D fructose producing (EC 1.1.1.15), encoded by WP_087296951.1 or WP_087357043.1.

Genes: WP_087358999.1, WP_087358685.1, WP_087296951.1, WP_087357043.1